Organism: Arabidopsis thaliana
Source: MapMan bin assignment (Mercator4 X4, Ensembl Plants 39)

Genes assigned to this bin (11):
AT5G65910, AT1G69030, AT3G61420, AT2G10950, AT3G24820, AT1G10720, AT1G26300, AT1G03350, AT3G49800, AT4G13110, AT1G55750

MapMan bin: RNA biosynthesis > transcriptional activation > BSD transcription factor
Identifier: 15.7.37
Parent bin: RNA biosynthesis > transcriptional activation
